One subsystem of Path2Models BMID000000141541, a genome-scale metabolic model of Drosophila willistoni: 16 reactions and 17 genes.
The model assigns no subsystems; reactions are grouped by the KEGG pathway of their KEGG reaction, so a group may be only a fragment of its pathway. Arrows are two-way because the pipeline did not curate directions.

reaction | equation | compartment | EC | gene rule | PMID
5,6-Dihydrouracil:NADP+ oxidoreductase | H(+) + uracil + NADPH ⇌ NADP(+) + 5,6-dihydrouracil | intracellular | 1.3.1.1, 1.3.1.2 | su(r) [Dwil_GK25544] | -
5,6-Dihydrouracil amidohydrolase | H2O + 5,6-dihydrouracil ⇌ H(+) + N-carbamoyl-beta-alaninate | intracellular | 3.5.2.2 | CRMP [Dwil_GK22508] | -
N-Carbamoyl-beta-alanine amidohydrolase | 2 H(+) + H2O + N-carbamoyl-beta-alaninate ⇌ CO(2) + beta-alanine zwitterion + NH4(+) | intracellular | 3.5.1.6 | LOC6648766 [Dwil_GK10205] | -
Nalpha-(beta-alanyl)-L-histidine hydrolase | carnosine zwitterion + H2O ⇌ L-histidine zwitterion + beta-alanine zwitterion | intracellular | 3.4.13.18, 3.4.13.20, 3.4.13.3 | Cndp2 [Dwil_GK10616] | -
beta-alanine:2-oxoglutarate aminotransferase | 3-oxopropanoate + L-glutamate ⇌ beta-alanine zwitterion + 2-oxoglutarate | intracellular | 2.6.1.19, 2.6.1.55 | Gabat [Dwil_GK20289] | -
L-aspartate 1-carboxy-lyase (beta-alanine-forming) | H(+) + L-aspartate(1-) ⇌ CO(2) + beta-alanine zwitterion | intracellular | 4.1.1.11, 4.1.1.15 | Gad1 [Dwil_GK13724] or black [Dwil_GK24391] | -
3-aminopropanal:NAD+ oxidoreductase | H2O + 3-ammoniopropanal + NAD(+) ⇌ 2 H(+) + NADH(2-) + beta-alanine zwitterion | intracellular | 1.2.1.-, 1.2.1.19, 1.2.1.3, 1.2.1.5, 1.2.1.8 | LOC6646977 [Dwil_GK12053] or Aldh7A1 [Dwil_GK19673] or Aldh [Dwil_GK24201] | -
L-Alanine:3-oxopropanoate aminotransferase | 3-oxopropanoate + L-alanine zwitterion ⇌ beta-alanine zwitterion + pyruvate | intracellular | 2.6.1.18 | Gabat [Dwil_GK20289] | -
4-aminobutanal:NAD+ 1-oxidoreductase | H2O + 4-ammoniobutanal + NAD(+) ⇌ 2 H(+) + NADH(2-) + 4-aminobutanoate | intracellular | 1.2.1.-, 1.2.1.19, 1.2.1.3 | LOC6646977 [Dwil_GK12053] or Aldh7A1 [Dwil_GK19673] or Aldh [Dwil_GK24201] | -
3-Oxopropanoate:NAD+ oxidoreductase (decarboxylating, CoA-acetylating) | CoA + 3-oxopropanoate + NAD(+) ⇌ NADH(2-) + CO(2) + acetyl-CoA(4-) | intracellular | 1.2.1.-, 1.2.1.18, 1.2.1.27 | LOC6649008 [Dwil_GK25041] | -
3-Oxopropanoate:NADP+ oxidoreductase (decarboxylating, CoA-acetylating) | CO(2) + acetyl-CoA(4-) + NADPH ⇌ CoA + 3-oxopropanoate + NADP(+) | intracellular | 1.2.1.-, 1.2.1.18 | LOC6649008 [Dwil_GK25041] | -
5,6-Dihydrouracil:NAD+ oxidoreductase | H(+) + NADH(2-) + uracil ⇌ 5,6-dihydrouracil + NAD(+) | intracellular | 1.3.1.1 | su(r) [Dwil_GK25544] | -
S-adenosylmethioninamine:spermidine 3-aminopropyltransferase | H(+) + 5'-S-methyl-5'-thioadenosine + spermine(4+) ⇌ spermidine(3+) + S-adenosylmethioninaminium | intracellular | 2.5.1.16, 2.5.1.22 | Sms [Dwil_GK12827] or SpdS [Dwil_GK10845] | -
Propanoyl-CoA:(acceptor) 2,3-oxidoreductase | H(+) + propionyl-CoA(4-) + FAD ⇌ H(+) + FADH2 + acryloyl-CoA(4-) | intracellular | 1.3.8.7, 1.3.99.3 | Mcad [Dwil_GK23895] | -
3-Hydroxypropionyl-CoA hydro-lyase | H2O + acryloyl-CoA(4-) ⇌ 3-hydroxypropanoyl-CoA(4-) | intracellular | 4.2.1.116, 4.2.1.17 | Echs1 [Dwil_GK17937] or Mtpalpha [Dwil_GK23812] | -
R03158 | H(+) + CoA + 3-hydroxypropanoate ⇌ 3-hydroxypropanoyl-CoA(4-) + H2O | intracellular | 3.1.2.4 | Hibch [Dwil_GK11777] | -

Subsystem: beta-Alanine metabolism